L-phenylalanine biosynthesis in Pandoraea horticolens

Class: Amino-acid biosynthesis. Proteins placed by automatic annotation (unreviewed entries).

Sub-pathway: phenylpyruvate from prephenate
Step 1 of 1: prephenate dehydratase (EC 4.2.1.51); chorismate mutase (EC 5.4.99.5). Genes: pheA (PHO31112_05064, A0A5E4Z4P3)
  prephenate + H(+) = 3-phenylpyruvate + CO2 + H2O [RHEA:21648]
  chorismate = prephenate [RHEA:13897]
